Gluconeogenesis in Commensalibacter melissae AMU001

Genome GCF_003691365.1 (Alphaproteobacteria); 2 of 6 orthologous groups present.

- PckA, Phosphoenolpyruvate carboxykinase, ATP-dependent (COG1866; EC 4.1.1.49): D9V35_RS02175 (WP_122123136.1, 514 aa)
  oxaloacetate + ATP = phosphoenolpyruvate + ADP + CO2
- SuhB, Archaeal fructose-1,6-bisphosphatase (COG0483; EC 3.1.3.11): D9V35_RS03420 (WP_122124257.1, 275 aa), D9V35_RS04740 (WP_240993342.1, 261 aa), D9V35_RS08070 (WP_122124063.1, 262 aa)
  beta-D-fructose 1,6-bisphosphate + H2O = beta-D-fructose 6-phosphate + phosphate
Not found in this genome: PpsA (COG0574), PckG (COG1274), Fbp (COG0158), FbpC (COG3855)
